Organism: Pan troglodytes

Receptors in cell-cell communication lists:
- NECTIN2: listed by ConnectomeDB2025; inferred from the human pair; PMID 30659054

Ligand: PVRIG